Organism: Homo sapiens
Evidence: text mining, prediction, high-throughput screens or automatic expansion of pathway diagrams; not curated as such by hand

Text-mined or predicted regulation:
- HIF1A (Hypoxia-inducible factor 1-alpha) regulates transcription of [this gene product] [PAZAR, DoRothEA confidence D; PMID 21447827]
- Transcription factors without a cited paper, each regulates transcription of [this gene product]: E2F1 [ENCODE-proximal]; E2F4, EGR1, ESR1, FOXA1, GATA3, MITF, PRDM14, SOX2, STAT1, TFAP2C [PAZAR, DoRothEA confidence D]

Intercellular roles and location: intracellular

Target: ABHD17C
Identifier: Q6PCB6
Protein name: Alpha/beta hydrolase domain-containing protein 17C